Biotin biosynthesis in Ceratocystis fimbriata CBS 114723

Class: Cofactor biosynthesis. Proteins placed by automatic annotation (unreviewed entries).

Other members. Genes: BIO3-BIO1 (CFIMG_004047RA, A0A2C5X7Q8), BIO2 (CFIMG_004268RA, A0A2C5X8F2)
